NAD biosynthesis I (from aspartate)

Organism: Corchorus olitorius
Source: Plant Reactome R-COL-1119384

Inferred computationally, by protein orthology, from the curated rice pathway; names of forms and residue numbers follow that pathway's proteins.

Part of: Cofactor biosyntheses

Steps, following the curated links (steps without a link are placed after those that make their inputs):

Reaction 1: O2+L-aspartate->H2O2+iminoaspartate
L-Asp [cytosol] + O2 [cytosol] -> iminoaspartate [cytoplasm] + H2O2 [cytosol]
Catalyst: A0A1R3HH34 [cytosol], oxidoreductase activity, acting on the CH-NH2 group of donors, oxygen as acceptor (EC 1.4.3)
Where:
  L-Asp = L-aspartate(1-)
  iminoaspartate = iminoaspartic acid
Next: step 2

Reaction 2: iminoaspartate+dihydroxy-acetone-phosphate->quinolinate+H2O+phosphate
iminoaspartate [cytoplasm] + DHAP [cytosol] -> 2 H2O [cytosol] + Pi [cytosol] + QUIN [cytosol]
Catalyst: A0A1R3IY99 [cytosol], quinolinate synthetase A activity
Where:
  DHAP = glycerone phosphate(2-)
  QUIN = quinolinate(2-)
Next: step 3

Reaction 3: Nicotinate-nucleotide pyrophosphorylase (carboxylating)
PRPP + QUIN -> CO2 + PPi + NAMN
Compartment: cytosol
Catalyst: Homologues of nicotinate-nucleotide pyrophosphorylase (LOC_OS09G38060.1), nicotinate-nucleotide diphosphorylase (carboxylating) activity (EC 2.4.2.19)
Where:
  PRPP = 5-O-phosphonato-alpha-D-ribofuranosyl diphosphate(5-)
  NAMN = nicotinate D-ribonucleotide(2-)
  Homologues of nicotinate-nucleotide pyrophosphorylase (LOC_OS09G38060.1) = any of A0A1R3IZR1, A0A1R3KA12

Reaction 4: NAD(+) synthetase (glutamine-hydrolysing)
ATP + H2O + L-Gln + NAAD -> AMP + L-Glu + NAD+ + PPi
Compartment: cytosol
Catalyst: A0A1R3K7E2, NAD+ synthase (glutamine-hydrolyzing) activity (EC 6.3.5.1)
Where:
  L-Gln = L-glutamine zwitterion
  NAAD = deamido-NAD(2-)
  L-Glu = L-glutamate(1-)

Participating genes (5): A0A1R3HH34, A0A1R3IY99, A0A1R3IZR1, A0A1R3K7E2, A0A1R3KA12